Organism: Mus musculus (translated from human by orthology)

Regulation collected from pathway and interaction resources:
1. Ar (Androgen receptor) regulates transcription of [this gene product] [HTRIdb; PMID 20610535]
2. Gata2 (Endothelial transcription factor GATA-2) induces transcription of [this gene product] [ORegAnno, DoRothEA confidence D; PMID 22951020]
3. Binding partners, no direction known: Ubqln4 [HPRD, SPIKE; PMID 16713569]

Target: Sbp
Identifier: P15501
Protein name: Prostatic spermine-binding protein